Tyrosine metabolism - Stappia indica
KEGG pathway siw00350
Organism: Stappia indica (Prokaryotes > Bacteria > Alphaproteobacteria > Stappia)
Derived from the reference map by orthology, which does not show that the pathway is active here.
Class: Metabolism > Amino acid metabolism

## Tyrosine degradation, tyrosine => homogentisate (module M00044, partly present)
1. L-Tyrosine <=> 3-(4-Hydroxyphenyl)pyruvate. L-Tyrosine + 2-Oxoglutarate <=> 3-(4-Hydroxyphenyl)pyruvate + L-Glutamate (R00734, EC 2.6.1.1, 2.6.1.9). Catalysed by aspartate aminotransferase: GH266_07290, GH266_14270; histidinol-phosphate aminotransferase: GH266_11990.
2. 3-(4-Hydroxyphenyl)pyruvate => Homogentisate. 3-(4-Hydroxyphenyl)pyruvate + Oxygen <=> Homogentisate + CO2 (R02521, EC 1.13.11.27). Catalysed by 4-hydroxyphenylpyruvate dioxygenase: hppD (GH266_10820).
3. Homogentisate => 4-Maleylacetoacetate. Homogentisate + Oxygen <=> 4-Maleylacetoacetate (R02519, EC 1.13.11.5). Catalysed by homogentisate 1,2-dioxygenase: GH266_13480.
4. 4-Maleylacetoacetate <=> 4-Fumarylacetoacetate (R03181, EC 5.2.1.2). Catalysed by maleylacetoacetate isomerase: maiA (GH266_13935).
5. 4-Fumarylacetoacetate => Acetoacetate + Fumarate. Acetoacetate + Fumarate <=> 4-Fumarylacetoacetate + H2O (R01364, EC 3.7.1.2). Catalysed by fumarylacetoacetase: fahA (GH266_17325); fumarylacetoacetate (FAA) hydrolase: GH266_13475.

## Further reactions
  Tyramine => 4-Hydroxyphenylacetaldehyde. Tyramine + H2O + Oxygen <=> 4-Hydroxyphenylacetaldehyde + Ammonia + Hydrogen peroxide (R02382, EC 1.4.3.21, 1.4.3.4). Catalysed by monoamine oxidase: GH266_06465; primary-amine oxidase: GH266_19445.
  3-Fumarylpyruvate => Pyruvate + Fumarate. 3-Fumarylpyruvate + H2O <=> Fumarate + Pyruvate (R01085, EC 3.7.1.20). Catalysed by fumarylpyruvate hydrolase: GH266_17335, GH266_03165.
  2,4-Dihydroxyhept-2-enedioate => Succinate semialdehyde. Succinate semialdehyde + Pyruvate <=> 2,4-Dihydroxyhept-2-enedioate (R01647, EC 4.1.2.52). Catalysed by 4-hydroxy-2-oxoheptanedioate aldolase: GH266_05665.
  Succinate semialdehyde => Succinate. Succinate semialdehyde + NAD+ + H2O <=> Succinate + NADH + H+ (R00713, EC 1.2.1.16). Catalysed by succinate-semialdehyde dehydrogenase / glutarate-semialdehyde dehydrogenase: GH266_22235, GH266_19620, GH266_20320.
  Succinate semialdehyde => Succinate. Succinate semialdehyde + NADP+ + H2O <=> Succinate + NADPH + H+ (R00714, EC 1.2.1.16, 1.2.1.79). Catalysed by succinate-semialdehyde dehydrogenase / glutarate-semialdehyde dehydrogenase: GH266_22235, GH266_19620, GH266_20320.
  Dopamine => 3,4-Dihydroxyphenylacetaldehyde. Dopamine + H2O + Oxygen <=> 3,4-Dihydroxyphenylacetaldehyde + Ammonia + Hydrogen peroxide (R04300, EC 1.4.3.21, 1.4.3.4). Catalysed by monoamine oxidase: GH266_06465; primary-amine oxidase: GH266_19445.
  3-Methoxytyramine => 3-Methoxy-4-hydroxyphenylacetaldehyde. 3-Methoxytyramine + H2O + Oxygen <=> 3-Methoxy-4-hydroxyphenylacetaldehyde + Hydrogen peroxide + Ammonia (R04890, EC 1.4.3.4). Catalysed by monoamine oxidase: GH266_06465.
  L-Noradrenaline => 3,4-Dihydroxymandelaldehyde. L-Noradrenaline + H2O + Oxygen <=> 3,4-Dihydroxymandelaldehyde + Ammonia + Hydrogen peroxide (R02532, EC 1.4.3.4). Catalysed by monoamine oxidase: GH266_06465.
  L-Normetanephrine => 3-Methoxy-4-hydroxyphenylglycolaldehyde. L-Normetanephrine + H2O + Oxygen <=> 3-Methoxy-4-hydroxyphenylglycolaldehyde + Ammonia + Hydrogen peroxide (R04893, EC 1.4.3.4). Catalysed by monoamine oxidase: GH266_06465.
  L-Adrenaline => 3,4-Dihydroxymandelaldehyde. L-Adrenaline + H2O + Oxygen <=> 3,4-Dihydroxymandelaldehyde + Methylamine + Hydrogen peroxide (R02919, EC 1.4.3.4). Catalysed by monoamine oxidase: GH266_06465.
  L-Metanephrine => 3-Methoxy-4-hydroxyphenylglycolaldehyde. L-Metanephrine + H2O + Oxygen <=> 3-Methoxy-4-hydroxyphenylglycolaldehyde + Hydrogen peroxide + Methylamine (R04894, EC 1.4.3.4). Catalysed by monoamine oxidase: GH266_06465.
  3,4-Dihydroxyphenylethyleneglycol <=> 3,4-Dihydroxymandelaldehyde. 3,4-Dihydroxyphenylethyleneglycol + NAD+ <=> 3,4-Dihydroxymandelaldehyde + NADH + H+ (R04880, EC 1.1.1.1). Catalysed by alcohol dehydrogenase: GH266_08410; S-(hydroxymethyl)glutathione dehydrogenase / alcohol dehydrogenase: GH266_06445; alcohol dehydrogenase, propanol-preferring: GH266_22785.
